Organism: Arabidopsis thaliana
Source: MapMan bin assignment (Mercator4 X4, Ensembl Plants 39)

Factor (1):
- AT5G05130 (DNA/RNA helicase protein)

Factor (2):
- AT1G02670 (P-loop containing nucleoside triphosphate hydrolases superfamily protein)
- AT1G05120 (Helicase protein with RING/U-box domain-containing protein)

Ris1 factor (5):
AT1G11100, AT1G50410, AT3G16600, AT3G20010, EDA16

MapMan bin: Chromatin organisation > chromatin remodeling complexes > ATPase core components > Rad5/16-like group
Identifier: 12.4.1.5
Parent bin: Chromatin organisation > chromatin remodeling complexes > ATPase core components
Child terms with annotated genes: Chromatin organisation > chromatin remodeling complexes > ATPase core components > Rad5/16-like group > Rad5 chromatin remodeling factor (1); Chromatin organisation > chromatin remodeling complexes > ATPase core components > Rad5/16-like group > Rad5-like chromatin remodeling factor (2); Chromatin organisation > chromatin remodeling complexes > ATPase core components > Rad5/16-like group > Ris1 chromatin remodeling factor (5)
